Peptidoglycan biosynthesis - Bacteroides hominis Tbg-22
KEGG pathway bhom00550
Organism: Bacteroides hominis Tbg-22
Projected from a reference pathway through KEGG orthologs, so not all of it need apply to this organism.
Only part of this genome's gene assignments is listed here.
Class: Metabolism > Glycan biosynthesis and metabolism

Reactions:
UDP-N-acetyl-alpha-D-glucosamine => UDP-N-acetyl-3-(1-carboxyvinyl)-D-glucosamine. Phosphoenolpyruvate + UDP-N-acetyl-alpha-D-glucosamine <=> UDP-N-acetyl-3-(1-carboxyvinyl)-D-glucosamine + Orthophosphate (R00660, EC 2.5.1.7). Catalysed by UDP-N-acetylglucosamine 1-carboxyvinyltransferase: murA (OXB14_019995).
di-trans,poly-cis-Undecaprenyl diphosphate => di-trans,poly-cis-Undecaprenyl phosphate. di-trans,poly-cis-Undecaprenyl diphosphate + H2O <=> di-trans,poly-cis-Undecaprenyl phosphate + Orthophosphate (R05627, EC 3.6.1.27). Catalysed by undecaprenyl-diphosphatase: OXB14_003860.

Other genes on the map:
mrdA (OXB14_001305): penicillin-binding protein 2 [K05515; EC 3.4.16.4]
rodA (OXB14_001300): peptidoglycan glycosyltransferase [K05837; EC 2.4.99.28]
